One subsystem of AGORA2 Corynebacterium durum F0235, a genome-scale metabolic model of Corynebacterium durum F0235, version 2.01: 18 reactions and 17 genes.

reaction | equation | compartment | EC | gene rule | PMID
Adenosylhomocysteinase | S-Adenosyl-L-homocysteine + H2O <=> Adenosine + L-homocysteine | cytosol | 3.3.1.1 | g.29106.CDS.2478 | -
O-Acetyl-L-homoserine acetate-lyase | O-Acetyl-L-homoserine + Reduced thioredoxin + thiosulfate(2-) <=> Acetate + H+ + L-homocysteine + Sulfite + Oxidized thioredoxin | cytosol | 2.5.1.49 | 1035195.3.peg.2508 | -
cysteine synthase (Thiosulfate) | O-Acetyl-L-serine + Reduced thioredoxin + thiosulfate(2-) <=> Acetate + L-cysteine + H+ + Sulfite + Oxidized thioredoxin | cytosol | 2.5.1.47 | 1035195.3.peg.2105 | -
Cysteine Desulfhydrase | L-cysteine + H2O => Hydrogen sulfide + Ammonium + Pyruvate | cytosol | 4.4.1.1 | g.29106.CDS.1226 | -
O-acetylhomoserine (thiol)-lyase | O-Acetyl-L-homoserine + Hydrogen sulfide => Acetate + H+ + L-homocysteine | cytosol | 2.5.1.49 | 1035195.3.2508.peg | -
Cystathionine Beta-Synthase | L-homocysteine + L-serine => L-cystathionine + H2O | cytosol | 4.2.1.22 | 1035195.3.2105_5.peg | -
Cystathionine G-Lyase | L-cystathionine + H2O => 2-Oxobutanoate + L-cysteine + Ammonium | cytosol | 4.4.1.1 | g.29106.CDS.1226 | -
cystathionine b-lyase | L-cystathionine + H2O => L-homocysteine + Ammonium + Pyruvate | cytosol | 4.4.1.8 | 1035195.3.1681_18.peg | -
Methionine Synthase | 5-Methyltetrahydrofolate + L-homocysteine => H+ + L-methionine + 5,6,7,8-Tetrahydrofolate | cytosol | 2.1.1.13 | 1035195.3.1020.peg | -
Methionine Adenosyltransferase | ATP + H2O + L-methionine => S-Adenosyl-L-methionine + phosphate + Diphosphate | cytosol | 2.5.1.6 | g.29106.CDS.1328 | -
L-methionine-S-oxide reductase, reversible | L-Methionine Sulfoxide + Reduced thioredoxin <=> H2O + L-methionine + Oxidized thioredoxin | cytosol | 1.8.4.13, 1.8.4.14 | g.29106.CDS.2077 | -
cysteine synthase | O-Acetyl-L-serine + Hydrogen sulfide => Acetate + L-cysteine + H+ | cytosol | 2.5.1.47 | 1035195.3.2105_5.peg | -
O-succinylhomoserine lyase (H2S), irreversible | Hydrogen sulfide + O-Succinyl-L-homoserine => H+ + L-homocysteine + Succinate | cytosol | 4.2.99.9 | g.29106.CDS.2416 | -
S-adenosylhomocysteine nucleosidase reversible | S-Adenosyl-L-homocysteine + H2O <=> Adenine + S-Ribosyl-L-homocysteine | cytosol | 3.2.2.9 | g.29106.CDS.2246 and g.29106.CDS.2246 | -
homoserine O-trans-acetylase | Acetyl-CoA + L-homoserine <=> O-Acetyl-L-homoserine + CoA | cytosol | 2.3.1.31 | 1035195.3.2510.peg | -
3-Mercaptolactate:NAD+ Oxidoreductase | 3-Mercaptolactate + NAD+ <=> H+ + 3-mercaptopyruvate + NADH | cytosol | 1.1.1.27 | g.29106.CDS.2323 or g.29106.CDS.2245 | -
3-Mercaptopyruvate Sulfurtransferase | hydrogen cyanide + 3-mercaptopyruvate => H+ + Pyruvate + thiocyanate | cytosol | 2.8.1.2 | g.29106.CDS.1347 | -
Serine acetyltransferase (EC 2.3.1.30) | Acetyl-CoA + L-serine => O-Acetyl-L-serine + CoA | cytosol | 2.3.1.30 | 1035195.3.2104_1.peg | -

Genes: g.29106.CDS.2478, g.29106.CDS.2246, 1035195.3.2508.peg, 1035195.3.peg.2508, g.29106.CDS.1226, 1035195.3.2105_5.peg, 1035195.3.peg.2105, 1035195.3.1681_18.peg, 1035195.3.2510.peg, g.29106.CDS.2323, g.29106.CDS.2245, g.29106.CDS.1347, g.29106.CDS.1328, 1035195.3.1020.peg, g.29106.CDS.2077, 1035195.3.2104_1.peg, g.29106.CDS.2416

Subsystem: Methionine and cysteine metabolism